NAD(+) biosynthesis in Comamonas kerstersii

Class: Cofactor biosynthesis. Proteins placed by automatic annotation (unreviewed entries).

Sub-pathway: NAD(+) from deamido-NAD(+) (L-Gln route)
Step 1 of 1: NAD(+) synthase (glutamine-hydrolyzing) (EC 6.3.5.1). Genes: nadE (AS359_05305, A0A0W7Z3K0)
  deamido-NAD(+) + L-glutamine + ATP + H2O = L-glutamate + AMP + diphosphate + NAD(+) + H(+) [RHEA:24384]

Sub-pathway: nicotinate D-ribonucleotide from nicotinate
Step 1 of 1: nicotinate phosphoribosyltransferase (EC 6.3.4.21). Genes: pncB (AS359_10450, A0A0W7Z1J3), pncB (AS359_02095, A0A0W7Z4B8)
  5-phospho-alpha-D-ribose 1-diphosphate + nicotinate + ATP + H2O = nicotinate beta-D-ribonucleotide + ADP + phosphate + diphosphate [RHEA:36163]

Sub-pathway: nicotinate D-ribonucleotide from quinolinate
Step 1 of 1: nicotinate-nucleotide diphosphorylase (carboxylating) (EC 2.4.2.19). Genes: AS359_12550 (A0A0W7YYL9)
  nicotinate beta-D-ribonucleotide + CO2 + diphosphate = quinolinate + 5-phospho-alpha-D-ribose 1-diphosphate + 2 H(+) [RHEA:12733]
